Target: A6JUT7
Organism: Rattus norvegicus (translated from human by orthology)
Identifier: A6JUT7

Regulation collected from pathway and interaction resources:
1. A0A0G2JSI8 regulates transcription of A6JUT7 [HTRIdb; PMID 20610535]
2. E2f4 regulates transcription of A6JUT7 [HTRIdb; PMID 17531812]
3. Foxp3 regulates transcription of A6JUT7 [HTRIdb; PMID 20554955]
4. Binding partners, no direction known: A0A0G2K557 [HuRI, IntAct; PMID 32296183]; A6ISX9 [HPRD, SPIKE; PMID 16189514]; Abi3 [HPRD, HuRI, IntAct, SPIKE; PMID 16189514, 32296183]; Ap2b1 [HPRD, SPIKE; PMID 16189514]; Card9 [HPRD, SPIKE; PMID 16189514]; Cep72 [HPRD, SPIKE; PMID 16189514]; Gfap [HPRD, IntAct, SPIKE; PMID 16189514, 31515488, 32814053]; Hook2 [HPRD, SPIKE; PMID 16189514]; Mdfi [HPRD, SPIKE; PMID 16189514, 16713569]; Polr3c [HuRI, IntAct; PMID 32296183]; Sfnl1 [HPRD, SPIKE; PMID 16189514]; Sorbs3 [HPRD, IntAct, SPIKE; PMID 16189514, 25416956]; Tex11 [HPRD, SPIKE; PMID 16189514, 16713569]; Traf2 [HPRD, SPIKE; PMID 16189514, 16713569]; Trim37 [HPRD, SPIKE; PMID 16189514, 16713569]; Vim [HPRD, IntAct, SPIKE; PMID 16189514, 32814053]; Ywhag [HPRD, SPIKE; PMID 16189514]